Glycerophospholipid metabolism in Rheinheimera texasensis DSM 17496
Subsystem of EMBL GEMs Rheinheimera texasensis DSM 17496, a genome-scale metabolic model of Rheinheimera texasensis DSM 17496. It holds 113 reactions and 15 genes.
The model file names no subsystems; reactions are grouped by the subsystem or pathway that their identifiers have in BiGG, VMH, KEGG or MetaCyc, so a group may be only a fragment of its pathway.

reaction | equation | compartment | EC | gene rule | PMID
ACPPAT120: Acyl-(acyl carrier protein):phosphate acyltransferase (C12:0) | Dodecanoyl-ACP (n-C12:0ACP) + H+ + Phosphate => Acyl carrier protein + Dodecanoly-phosphate (n-C12:0) | cytosol | - | WP_031564929.1 and WP_031564935.1 | -
APG3PAT120: Acyl-phosphate:glycerol-3-phosphate acyltransferase (C12:0) | Dodecanoly-phosphate (n-C12:0) + Glycerol 3-phosphate => 1-dodecanoyl-sn-glycerol 3-phosphate + H+ + Phosphate | cytosol | - | WP_031567243.1 | -
AGPAT120: 1-tetradecanoyl-sn-glycerol 3-phosphate O-acyltransferase (n-C12:0) | 1-dodecanoyl-sn-glycerol 3-phosphate + Dodecanoyl-ACP (n-C12:0ACP) => Acyl carrier protein + 1,2-didodecanoyl-sn-glycerol 3-phosphate | cytosol | 2.3.1.51 | WP_031567290.1 | -
DASYN120: CDP-diacylglycerol synthetase (n-C12:0) | CTP + H+ + 1,2-didodecanoyl-sn-glycerol 3-phosphate => CDP-1,2-didodecanoylglycerol + Diphosphate | cytosol | 2.7.7.41 | WP_031571627.1 | -
PGSA120: Phosphatidylglycerol synthase (n-C12:0) | CDP-1,2-didodecanoylglycerol + Glycerol 3-phosphate => CMP + H+ + Phosphatidylglycerophosphate (didodecanoyl, n-C12:0) | cytosol | 2.7.8.5 | WP_031564319.1 | -
PGPP120: Phosphatidylglycerol phosphate phosphatase (n-C14:0) | H2O + Phosphatidylglycerophosphate (didodecanoyl, n-C12:0) => Phosphatidylglycerol (didodecanoyl, n-C12:0) + Phosphate | cytosol | 3.1.3.27 | WP_031565511.1 | -
PSSA120: Phosphatidylserine syntase (n-C12:0) | CDP-1,2-didodecanoylglycerol + L-Serine => CMP + H+ + Phosphatidylserine (didodecanoyl, n-C12:0) | cytosol | 2.7.8.8 | WP_037046009.1 | -
PSD120: Phosphatidylserine decarboxylase (n-C12:0) | H+ + Phosphatidylserine (didodecanoyl, n-C12:0) => CO2 + Phosphatidylethanolamine (didodecanoyl, n-C12:0) | cytosol | 4.1.1.65 | WP_031568622.1 | -
ACPPAT140: Acyl-(acyl carrier protein):phosphate acyltransferase (C14:0) | H+ + Myristoyl-ACP (n-C14:0ACP) + Phosphate => Acyl carrier protein + Tetradecanoyl-phosphate (n-C14:0) | cytosol | - | WP_031564929.1 and WP_031564935.1 | -
APG3PAT140: Acyl-phosphate:glycerol-3-phosphate acyltransferase (C14:0) | Glycerol 3-phosphate + Tetradecanoyl-phosphate (n-C14:0) => 1-tetradecanoyl-sn-glycerol 3-phosphate + H+ + Phosphate | cytosol | - | WP_031567243.1 | -
AGPAT140: 1-tetradecanoyl-sn-glycerol 3-phosphate O-acyltransferase (n-C14:0) | 1-tetradecanoyl-sn-glycerol 3-phosphate + Myristoyl-ACP (n-C14:0ACP) => Acyl carrier protein + 1,2-ditetradecanoyl-sn-glycerol 3-phosphate | cytosol | 2.3.1.51 | WP_031567290.1 | -
DASYN140: CDP-diacylglycerol synthetase (n-C14:0) | CTP + H+ + 1,2-ditetradecanoyl-sn-glycerol 3-phosphate => CDP-1,2-ditetradecanoylglycerol + Diphosphate | cytosol | 2.7.7.41 | WP_031571627.1 | -
PGSA140: Phosphatidylglycerol synthase (n-C14:0) | CDP-1,2-ditetradecanoylglycerol + Glycerol 3-phosphate => CMP + H+ + Phosphatidylglycerophosphate (ditetradecanoyl, n-C14:0) | cytosol | - | WP_031564319.1 | -
PGPP140: Phosphatidylglycerol phosphate phosphatase (n-C14:0) | H2O + Phosphatidylglycerophosphate (ditetradecanoyl, n-C14:0) => Phosphatidylglycerol (ditetradecanoyl, n-C14:0) + Phosphate | cytosol | - | WP_031565511.1 | -
PSSA140: Phosphatidylserine syntase (n-C14:0) | CDP-1,2-ditetradecanoylglycerol + L-Serine => CMP + H+ + Phosphatidylserine (ditetradecanoyl, n-C14:0) | cytosol | - | WP_037046009.1 | -
PSD140: Phosphatidylserine decarboxylase (n-C14:0) | H+ + Phosphatidylserine (ditetradecanoyl, n-C14:0) => CO2 + Phosphatidylethanolamine (ditetradecanoyl, n-C14:0) | cytosol | - | WP_031568622.1 | -
ACPPAT141: Acyl-(acyl carrier protein):phosphate acyltransferase (C14:1) | H+ + Phosphate + Cis-tetradec-7-enoyl-[acyl-carrier protein] (n-C14:1) => Acyl carrier protein + Tetradecanoyl-phosphate (n-C14:1) | cytosol | - | WP_031564929.1 and WP_031564935.1 | -
APG3PAT141: Acyl-phosphate:glycerol-3-phosphate acyltransferase (C14:1) | Glycerol 3-phosphate + Tetradecanoyl-phosphate (n-C14:1) => 1-tetradec-7-enoyl-sn-glycerol 3-phosphate + H+ + Phosphate | cytosol | - | WP_031567243.1 | -
AGPAT141: 1-tetradec-7-enoyl-sn-glycerol 3-phosphate O-acyltransferase (n-C14:1) | 1-tetradec-7-enoyl-sn-glycerol 3-phosphate + Cis-tetradec-7-enoyl-[acyl-carrier protein] (n-C14:1) => Acyl carrier protein + 1,2-ditetradec-7-enoyl-sn-glycerol 3-phosphate | cytosol | 2.3.1.51 | WP_031567290.1 | -
DASYN141: CDP-diacylglycerol synthetase (n-C14:1) | CTP + H+ + 1,2-ditetradec-7-enoyl-sn-glycerol 3-phosphate => CDP-1,2-ditetradec-7-enoylglycerol + Diphosphate | cytosol | 2.7.7.41 | WP_031571627.1 | -
PGSA141: Phosphatidylglycerol synthase (n-C14:1) | CDP-1,2-ditetradec-7-enoylglycerol + Glycerol 3-phosphate => CMP + H+ + Phosphatidylglycerophosphate (ditetradec-7-enoyl, n-C14:1) | cytosol | - | WP_031564319.1 | -
PGPP141: Phosphatidylglycerol phosphate phosphatase (n-C14:1) | H2O + Phosphatidylglycerophosphate (ditetradec-7-enoyl, n-C14:1) => Phosphatidylglycerol (ditetradec-7-enoyl, n-C14:1) + Phosphate | cytosol | - | WP_031565511.1 | -
PSSA141: Phosphatidylserine syntase (n-C14:1) | CDP-1,2-ditetradec-7-enoylglycerol + L-Serine => CMP + H+ + Phosphatidylserine (ditetradec-7-enoyl, n-C14:1) | cytosol | - | WP_037046009.1 | -
PSD141: Phosphatidylserine decarboxylase (n-C14:1) | H+ + Phosphatidylserine (ditetradec-7-enoyl, n-C14:1) => CO2 + Phosphatidylethanolamine (ditetradec-7-enoyl, n-C14:1) | cytosol | - | WP_031568622.1 | -
ACPPAT160: Acyl-(acyl carrier protein):phosphate acyltransferase (C16:0) | H+ + Palmitoyl-ACP (n-C16:0ACP) + Phosphate => Acyl carrier protein + Hexadecanoyl-phosphate (n-C16:0) | cytosol | - | WP_031564929.1 and WP_031564935.1 | -
APG3PAT160: Acyl-phosphate:glycerol-3-phosphate acyltransferase (C16:0) | Glycerol 3-phosphate + Hexadecanoyl-phosphate (n-C16:0) => 1-hexadecanoyl-sn-glycerol 3-phosphate + H+ + Phosphate | cytosol | - | WP_031567243.1 | -
AGPAT160: 1-hexadecanoyl-sn-glycerol 3-phosphate O-acyltransferase (n-C16:0) | 1-hexadecanoyl-sn-glycerol 3-phosphate + Palmitoyl-ACP (n-C16:0ACP) => Acyl carrier protein + 1,2-dihexadecanoyl-sn-glycerol 3-phosphate | cytosol | 2.3.1.51 | WP_031567290.1 | -
DASYN160: CDP-diacylglycerol synthetase (n-C16:0) | CTP + H+ + 1,2-dihexadecanoyl-sn-glycerol 3-phosphate => CDP-1,2-dihexadecanoylglycerol + Diphosphate | cytosol | 2.7.7.41 | WP_031571627.1 | -
CDPPT160 | CDP-1,2-dihexadecanoylglycerol + Myo-Inositol => CMP + H+ + Phosphatidyl 1D myo inositol | cytosol | - | - | -
PGSA160: Phosphatidylglycerol synthase (n-C16:0) | CDP-1,2-dihexadecanoylglycerol + Glycerol 3-phosphate => CMP + H+ + Phosphatidylglycerophosphate (dihexadecanoyl, n-C16:0) | cytosol | 2.7.8.5 | WP_031564319.1 | -
PGPP160: Phosphatidylglycerol phosphate phosphatase (n-C16:0) | H2O + Phosphatidylglycerophosphate (dihexadecanoyl, n-C16:0) => Phosphatidylglycerol (dihexadecanoyl, n-C16:0) + Phosphate | cytosol | 3.1.3.27 | WP_031565511.1 | -
PSSA160: Phosphatidylserine syntase (n-C16:0) | CDP-1,2-dihexadecanoylglycerol + L-Serine => CMP + H+ + Phosphatidylserine (dihexadecanoyl, n-C16:0) | cytosol | 2.7.8.8 | WP_037046009.1 | -
PSD160: Phosphatidylserine decarboxylase (n-C16:0) | H+ + Phosphatidylserine (dihexadecanoyl, n-C16:0) => CO2 + Phosphatidylethanolamine (dihexadecanoyl, n-C16:0) | cytosol | 4.1.1.65 | WP_031568622.1 | -
ACPPAT161: Acyl-(acyl carrier protein):phosphate acyltransferase (C16:1) | H+ + Cis-hexadec-9-enoyl-[acyl-carrier protein] (n-C16:1) + Phosphate => Acyl carrier protein + Hexadecanoyl-phosphate (n-C16:1) | cytosol | - | WP_031564929.1 and WP_031564935.1 | -
APG3PAT161: Acyl-phosphate:glycerol-3-phosphate acyltransferase (C16:1) | Glycerol 3-phosphate + Hexadecanoyl-phosphate (n-C16:1) => 1-hexadec-9-enoyl-sn-glycerol 3-phosphate + H+ + Phosphate | cytosol | - | WP_031567243.1 | -
AGPAT161: 1-hexadec-7-enoyl-sn-glycerol 3-phosphate O-acyltransferase (n-C16:1) | 1-hexadec-9-enoyl-sn-glycerol 3-phosphate + Cis-hexadec-9-enoyl-[acyl-carrier protein] (n-C16:1) => Acyl carrier protein + 1,2-dihexadec-9-enoyl-sn-glycerol 3-phosphate | cytosol | 2.3.1.51 | WP_031567290.1 | -
DASYN161: CDP-diacylglycerol synthetase (n-C16:1) | CTP + H+ + 1,2-dihexadec-9-enoyl-sn-glycerol 3-phosphate => CDP-1,2-dihexadec-9-enoylglycerol + Diphosphate | cytosol | 2.7.7.41 | WP_031571627.1 | -
PGSA161: Phosphatidylglycerol synthase (n-C16:1) | CDP-1,2-dihexadec-9-enoylglycerol + Glycerol 3-phosphate => CMP + H+ + Phosphatidylglycerophosphate (dihexadec-9-enoyl, n-C16:1) | cytosol | 2.7.8.5 | WP_031564319.1 | -
PGPP161: Phosphatidylglycerol phosphate phosphatase (n-C16:1) | H2O + Phosphatidylglycerophosphate (dihexadec-9-enoyl, n-C16:1) => Phosphatidylglycerol (dihexadec-9-enoyl, n-C16:1) + Phosphate | cytosol | 3.1.3.27 | WP_031565511.1 | -
PSSA161: Phosphatidylserine syntase (n-C16:1) | CDP-1,2-dihexadec-9-enoylglycerol + L-Serine => CMP + H+ + Phosphatidylserine (dihexadec-9-enoyl, n-C16:1) | cytosol | 2.7.8.8 | WP_037046009.1 | -
PSD161: Phosphatidylserine decarboxylase (n-C16:1) | H+ + Phosphatidylserine (dihexadec-9-enoyl, n-C16:1) => CO2 + Phosphatidylethanolamine (dihexadec-9enoyl, n-C16:1) | cytosol | 4.1.1.65 | WP_031568622.1 | -
ACPPAT180: Acyl-(acyl carrier protein):phosphate acyltransferase (C18:0) | H+ + Octadecanoyl-ACP (n-C18:0ACP) + Phosphate => Acyl carrier protein + Octadecanoyl-phosphate (n-C18:0) | cytosol | - | WP_031564929.1 and WP_031564935.1 | -
APG3PAT180: Acyl-phosphate:glycerol-3-phosphate acyltransferase (C18:0) | Glycerol 3-phosphate + Octadecanoyl-phosphate (n-C18:0) => 1-octadecanoyl-sn-glycerol 3-phosphate + H+ + Phosphate | cytosol | - | WP_031567243.1 | -
AGPAT180: 1-octadecanoyl-sn-glycerol 3-phosphate O-acyltransferase (n-C18:0) | 1-octadecanoyl-sn-glycerol 3-phosphate + Octadecanoyl-ACP (n-C18:0ACP) => Acyl carrier protein + 1,2-dioctadecanoyl-sn-glycerol 3-phosphate | cytosol | 2.3.1.51 | WP_031567290.1 | -
DASYN180: CDP-diacylglycerol synthetase (n-C18:0) | CTP + H+ + 1,2-dioctadecanoyl-sn-glycerol 3-phosphate => CDP-1,2-dioctadecanoylglycerol + Diphosphate | cytosol | 2.7.7.41 | WP_031571627.1 | -
PGSA180: Phosphatidylglycerol synthase (n-C18:0) | CDP-1,2-dioctadecanoylglycerol + Glycerol 3-phosphate => CMP + H+ + Phosphatidylglycerophosphate (dioctadecanoyl, n-C18:0) | cytosol | 2.7.8.5 | WP_031564319.1 | -
PGPP180: Phosphatidylglycerol phosphate phosphatase (n-C18:0) | H2O + Phosphatidylglycerophosphate (dioctadecanoyl, n-C18:0) => Phosphatidylglycerol (dioctadecanoyl, n-C18:0) + Phosphate | cytosol | 3.1.3.27 | WP_031565511.1 | -
PSSA180: Phosphatidylserine syntase (n-C18:0) | CDP-1,2-dioctadecanoylglycerol + L-Serine => CMP + H+ + Phosphatidylserine (dioctadecanoyl, n-C18:0) | cytosol | 2.7.8.8 | WP_037046009.1 | -
PSD180: Phosphatidylserine decarboxylase (n-C18:0) | H+ + Phosphatidylserine (dioctadecanoyl, n-C18:0) => CO2 + Phosphatidylethanolamine (dioctadecanoyl, n-C18:0) | cytosol | 4.1.1.65 | WP_031568622.1 | -
ACPPAT181: Acyl-(acyl carrier protein):phosphate acyltransferase (C18:1) | H+ + Cis-octadec-11-enoyl-[acyl-carrier protein] (n-C18:1) + Phosphate => Acyl carrier protein + Octadecanoyl-phosphate (n-C18:1) | cytosol | - | WP_031564929.1 and WP_031564935.1 | -
APG3PAT181: Acyl-phosphate:glycerol-3-phosphate acyltransferase (C18:1) | Glycerol 3-phosphate + Octadecanoyl-phosphate (n-C18:1) => 1-octadec-11-enoyl-sn-glycerol 3-phosphate + H+ + Phosphate | cytosol | - | WP_031567243.1 | -
AGPAT181: 1-octadec-7-enoyl-sn-glycerol 3-phosphate O-acyltransferase (n-C18:1) | 1-octadec-11-enoyl-sn-glycerol 3-phosphate + Cis-octadec-11-enoyl-[acyl-carrier protein] (n-C18:1) => Acyl carrier protein + 1,2-dioctadec-11-enoyl-sn-glycerol 3-phosphate | cytosol | 2.3.1.51 | WP_031567290.1 | -
DASYN181: CDP-diacylglycerol synthetase (n-C18:1) | CTP + H+ + 1,2-dioctadec-11-enoyl-sn-glycerol 3-phosphate => CDP-1,2-dioctadec-11-enoylglycerol + Diphosphate | cytosol | 2.7.7.41 | WP_031571627.1 | -
PGSA181: Phosphatidylglycerol synthase (n-C18:1) | CDP-1,2-dioctadec-11-enoylglycerol + Glycerol 3-phosphate => CMP + H+ + Phosphatidylglycerophosphate (dioctadec-11-enoyl, n-C18:1) | cytosol | 2.7.8.5 | WP_031564319.1 | -
PGPP181: Phosphatidylglycerol phosphate phosphatase (n-C18:1) | H2O + Phosphatidylglycerophosphate (dioctadec-11-enoyl, n-C18:1) => Phosphatidylglycerol (dioctadec-11-enoyl, n-C18:1) + Phosphate | cytosol | 3.1.3.27 | WP_031565511.1 | -
PSSA181: Phosphatidylserine syntase (n-C18:1) | CDP-1,2-dioctadec-11-enoylglycerol + L-Serine => CMP + H+ + Phosphatidylserine (dioctadec-11-enoyl, n-C18:1) | cytosol | 2.7.8.8 | WP_037046009.1 | -
PSD181: Phosphatidylserine decarboxylase (n-C18:1) | H+ + Phosphatidylserine (dioctadec-11-enoyl, n-C18:1) => CO2 + Phosphatidylethanolamine (dioctadec-11-enoyl, n-C18:1) | cytosol | 4.1.1.65 | WP_031568622.1 | -
DAGK120: Diacylglycerol kinase (n-C12:0) | 1,2-Diacyl-sn-glycerol (didodecanoyl, n-C12:0) + ATP => ADP + H+ + 1,2-didodecanoyl-sn-glycerol 3-phosphate | cytosol | - | WP_031566709.1 | -
DAGK140: Diacylglycerol kinase (n-C14:0) | 1,2-Diacyl-sn-glycerol (ditetradecanoyl, n-C14:0) + ATP => ADP + H+ + 1,2-ditetradecanoyl-sn-glycerol 3-phosphate | cytosol | - | WP_031566709.1 | -
DAGK141: Diacylglycerol kinase (n-C14:1) | 1,2-Diacyl-sn-glycerol (ditetradec-7-enoyl, n-C14:1) + ATP => ADP + H+ + 1,2-ditetradec-7-enoyl-sn-glycerol 3-phosphate | cytosol | - | WP_031566709.1 | -
DAGK160: Diacylglycerol kinase (n-C16:0) | 1,2-Diacyl-sn-glycerol (dihexadecanoyl, n-C16:0) + ATP => ADP + H+ + 1,2-dihexadecanoyl-sn-glycerol 3-phosphate | cytosol | 2.7.1.107 | WP_031566709.1 | -
DAGK161: Diacylglycerol kinase (n-C16:1) | 1,2-Diacyl-sn-glycerol (dihexadec-9-enoyl, n-C16:1) + ATP => ADP + H+ + 1,2-dihexadec-9-enoyl-sn-glycerol 3-phosphate | cytosol | - | WP_031566709.1 | -
DAGK180: Diacylglycerol kinase (n-C18:0) | 1,2-Diacyl-sn-glycerol (dioctadecanoyl, n-C18:0) + ATP => ADP + H+ + 1,2-dioctadecanoyl-sn-glycerol 3-phosphate | cytosol | - | WP_031566709.1 | -
DAGK181: Diacylglycerol kinase (n-C18:1) | 1,2-Diacyl-sn-glycerol (dioctadec-11-enoyl, n-C18:1) + ATP => ADP + H+ + 1,2-dioctadec-11-enoyl-sn-glycerol 3-phosphate | cytosol | - | WP_031566709.1 | -
G3PD2_1: Glycerol-3-phosphate dehydrogenase (NADP) | Dihydroxyacetone phosphate + H+ + Nicotinamide adenine dinucleotide phosphate - reduced => Glycerol 3-phosphate + Nicotinamide adenine dinucleotide phosphate | cytosol | 1.1.1.94 | WP_031567093.1 | -
G3PAT120: Glycerol-3-phosphate acyltransferase (C12:0) | Dodecanoyl-ACP (n-C12:0ACP) + Glycerol 3-phosphate => 1-dodecanoyl-sn-glycerol 3-phosphate + Acyl carrier protein | cytosol | 2.3.1.15 | WP_051686091.1 or (WP_031564929.1 and WP_051686091.1) | -
G3PAT140: Glycerol-3-phosphate acyltransferase (C14:0) | Glycerol 3-phosphate + Myristoyl-ACP (n-C14:0ACP) => 1-tetradecanoyl-sn-glycerol 3-phosphate + Acyl carrier protein | cytosol | 2.3.1.15 | WP_051686091.1 or (WP_031564929.1 and WP_051686091.1) | -
G3PAT141: Glycerol-3-phosphate acyltransferase (C14:1) | Glycerol 3-phosphate + Cis-tetradec-7-enoyl-[acyl-carrier protein] (n-C14:1) => 1-tetradec-7-enoyl-sn-glycerol 3-phosphate + Acyl carrier protein | cytosol | 2.3.1.15 | WP_051686091.1 or (WP_031564929.1 and WP_051686091.1) | -
G3PAT160: Glycerol-3-phosphate acyltransferase (C16:0) | Glycerol 3-phosphate + Palmitoyl-ACP (n-C16:0ACP) => 1-hexadecanoyl-sn-glycerol 3-phosphate + Acyl carrier protein | cytosol | 2.3.1.15 | WP_051686091.1 or (WP_031564929.1 and WP_051686091.1) | -
G3PAT161: Glycerol-3-phosphate acyltransferase (C16:1) | Glycerol 3-phosphate + Cis-hexadec-9-enoyl-[acyl-carrier protein] (n-C16:1) => 1-hexadec-9-enoyl-sn-glycerol 3-phosphate + Acyl carrier protein | cytosol | 2.3.1.15 | WP_051686091.1 or (WP_031564929.1 and WP_051686091.1) | -
G3PAT180: Glycerol-3-phosphate acyltransferase (C18:0) | Glycerol 3-phosphate + Octadecanoyl-ACP (n-C18:0ACP) => 1-octadecanoyl-sn-glycerol 3-phosphate + Acyl carrier protein | cytosol | 2.3.1.15 | WP_051686091.1 or (WP_031564929.1 and WP_051686091.1) | -
G3PAT181: Glycerol-3-phosphate acyltransferase (C18:1) | Glycerol 3-phosphate + Cis-octadec-11-enoyl-[acyl-carrier protein] (n-C18:1) => 1-octadec-11-enoyl-sn-glycerol 3-phosphate + Acyl carrier protein | cytosol | 2.3.1.15 | WP_051686091.1 or (WP_031564929.1 and WP_051686091.1) | -
GPDDA2: Glycerophosphodiester phosphodiesterase (Glycerophosphoethanolamine) | Sn-Glycero-3-phosphoethanolamine + H2O => Ethanolamine + Glycerol 3-phosphate + H+ | cytosol | 3.1.4.46 | WP_031564891.1 or WP_031568624.1 | -
GPDDA4: Glycerophosphodiester phosphodiesterase (Glycerophosphoglycerol) | Glycerophosphoglycerol + H2O => Glycerol + Glycerol 3-phosphate + H+ | cytosol | 3.1.4.46 | WP_031568624.1 | -
PAPA120pp: Phosphatidate phosphatase (periplasmic, n-C12:0) | H2O + 1,2-didodecanoyl-sn-glycerol 3-phosphate => 1,2-Diacyl-sn-glycerol (didodecanoyl, n-C12:0) + Phosphate | periplasm | - | - | -
PAPA140pp: Phosphatidate phosphatase (periplasmic, n-C14:0) | H2O + 1,2-ditetradecanoyl-sn-glycerol 3-phosphate => 1,2-Diacyl-sn-glycerol (ditetradecanoyl, n-C14:0) + Phosphate | periplasm | - | - | -
PAPA141pp: Phosphatidate phosphatase (periplasmic, n-C14:1) | H2O + 1,2-ditetradec-7-enoyl-sn-glycerol 3-phosphate => 1,2-Diacyl-sn-glycerol (ditetradec-7-enoyl, n-C14:1) + Phosphate | periplasm | - | - | -
PAPA161pp: Phosphatidate phosphatase (periplasmic, n-C16:1) | H2O + 1,2-dihexadec-9-enoyl-sn-glycerol 3-phosphate => 1,2-Diacyl-sn-glycerol (dihexadec-9-enoyl, n-C16:1) + Phosphate | periplasm | - | - | -
PAPA180pp: Phosphatidate phosphatase (periplasmic, n-C18:0) | H2O + 1,2-dioctadecanoyl-sn-glycerol 3-phosphate => 1,2-Diacyl-sn-glycerol (dioctadecanoyl, n-C18:0) + Phosphate | periplasm | - | - | -
PAPA181pp: Phosphatidate phosphatase (periplasmic, n-C18:1) | H2O + 1,2-dioctadec-11-enoyl-sn-glycerol 3-phosphate => 1,2-Diacyl-sn-glycerol (dioctadec-11-enoyl, n-C18:1) + Phosphate | periplasm | - | - | -
PGPP120pp: Phosphatidylglycerol phosphate phosphatase (periplasm, n-C14:0) | H2O + Phosphatidylglycerophosphate (didodecanoyl, n-C12:0) => Phosphatidylglycerol (didodecanoyl, n-C12:0) + Phosphate | periplasm | 3.1.3.27 | WP_031565511.1 | -
PLIPA2G120pp: Phospholipase A2 (phosphatidylglycerol, n-C12:0) (periplasm) | H2O + Phosphatidylglycerol (didodecanoyl, n-C12:0) => 1-Acyl-sn-glycero-3-phosphoglycerol (n-C12:0) + Dodecanoate (n-C12:0) + H+ | periplasm | - | - | -
LPLIPAL1G120pp: Lysophospholipase L1 (2-acylglycerophosphoglycerol, n-C12:0) (periplasm) | 1-Acyl-sn-glycero-3-phosphoglycerol (n-C12:0) + H2O => Dodecanoate (n-C12:0) + Glycerophosphoglycerol + H+ | periplasm | - | WP_031565282.1 | -
PGPP140pp: Phosphatidylglycerol phosphate phosphatase (periplasm, n-C14:0) | H2O + Phosphatidylglycerophosphate (ditetradecanoyl, n-C14:0) => Phosphatidylglycerol (ditetradecanoyl, n-C14:0) + Phosphate | periplasm | - | WP_031565511.1 | -
PLIPA2G140pp: Phospholipase A2 (phosphatidylglycerol, n-C14:0) (periplasm) | H2O + Phosphatidylglycerol (ditetradecanoyl, n-C14:0) => 1-Acyl-sn-glycero-3-phosphoglycerol (n-C14:0) + H+ + Tetradecanoate (n-C14:0) | periplasm | - | - | -
LPLIPAL1G140pp: Lysophospholipase L1 (2-acylglycerophosphoglycerol, n-C14:0) (periplasm) | 1-Acyl-sn-glycero-3-phosphoglycerol (n-C14:0) + H2O => Glycerophosphoglycerol + H+ + Tetradecanoate (n-C14:0) | periplasm | - | WP_031565282.1 | -
PGPP141pp: Phosphatidylglycerol phosphate phosphatase (periplasm, n-C14:1) | H2O + Phosphatidylglycerophosphate (ditetradec-7-enoyl, n-C14:1) => Phosphatidylglycerol (ditetradec-7-enoyl, n-C14:1) + Phosphate | periplasm | - | WP_031565511.1 | -
PLIPA2G141pp: Phospholipase A2 (phosphatidylglycerol, n-C14:1) (periplasm) | H2O + Phosphatidylglycerol (ditetradec-7-enoyl, n-C14:1) => 1-Acyl-sn-glycero-3-phosphoglycerol (n-C14:1) + H+ + Tetradecenoate (n-C14:1) | periplasm | - | - | -
LPLIPAL1G141pp: Lysophospholipase L1 (2-acylglycerophosphoglycerol, n-C14:1) (periplasm) | 1-Acyl-sn-glycero-3-phosphoglycerol (n-C14:1) + H2O => Glycerophosphoglycerol + H+ + Tetradecenoate (n-C14:1) | periplasm | - | WP_031565282.1 | -
PGPP160pp: Phosphatidylglycerol phosphate phosphatase (periplasm, n-C16:0) | H2O + Phosphatidylglycerophosphate (dihexadecanoyl, n-C16:0) => Phosphatidylglycerol (dihexadecanoyl, n-C16:0) + Phosphate | periplasm | 3.1.3.27 | WP_031565511.1 | -
PLIPA2G160pp: Phospholipase A2 (phosphatidylglycerol, n-C16:0) (periplasm) | H2O + Phosphatidylglycerol (dihexadecanoyl, n-C16:0) => 1-Acyl-sn-glycero-3-phosphoglycerol (n-C16:0) + H+ + Hexadecanoate (n-C16:0) | periplasm | - | - | -
LPLIPAL1G160pp: Lysophospholipase L1 (2-acylglycerophosphoglycerol, n-C16:0) (periplasm) | 1-Acyl-sn-glycero-3-phosphoglycerol (n-C16:0) + H2O => Glycerophosphoglycerol + H+ + Hexadecanoate (n-C16:0) | periplasm | - | WP_031565282.1 | -
PGPP161pp: Phosphatidylglycerol phosphate phosphatase (periplasm, n-C16:1) | H2O + Phosphatidylglycerophosphate (dihexadec-9-enoyl, n-C16:1) => Phosphatidylglycerol (dihexadec-9-enoyl, n-C16:1) + Phosphate | periplasm | 3.1.3.27 | WP_031565511.1 | -
PLIPA2G161pp: Phospholipase A2 (phosphatidylglycerol, n-C16:1) (periplasm) | H2O + Phosphatidylglycerol (dihexadec-9-enoyl, n-C16:1) => 1-Acyl-sn-glycero-3-phosphoglycerol (n-C16:1) + H+ + Hexadecenoate (n-C16:1) | periplasm | - | - | -
LPLIPAL1G161pp: Lysophospholipase L1 (2-acylglycerophosphoglycerol, n-C16:1) (periplasm) | 1-Acyl-sn-glycero-3-phosphoglycerol (n-C16:1) + H2O => Glycerophosphoglycerol + H+ + Hexadecenoate (n-C16:1) | periplasm | - | WP_031565282.1 | -
PGPP180pp: Phosphatidylglycerol phosphate phosphatase (periplasm, n-C18:0) | H2O + Phosphatidylglycerophosphate (dioctadecanoyl, n-C18:0) => Phosphatidylglycerol (dioctadecanoyl, n-C18:0) + Phosphate | periplasm | 3.1.3.27 | WP_031565511.1 | -
PLIPA2G180pp: Phospholipase A2 (phosphatidylglycerol, n-C18:0) (periplasm) | H2O + Phosphatidylglycerol (dioctadecanoyl, n-C18:0) => 1-Acyl-sn-glycero-3-phosphoglycerol (n-C18:0) + H+ + Octadecanoate (n-C18:0) | periplasm | - | - | -
LPLIPAL1G180pp: Lysophospholipase L1 (2-acylglycerophosphoglycerol, n-C18:0) (periplasm) | 1-Acyl-sn-glycero-3-phosphoglycerol (n-C18:0) + H2O => Glycerophosphoglycerol + H+ + Octadecanoate (n-C18:0) | periplasm | - | WP_031565282.1 | -
PGPP181pp: Phosphatidylglycerol phosphate phosphatase (periplasm, n-C18:1) | H2O + Phosphatidylglycerophosphate (dioctadec-11-enoyl, n-C18:1) => Phosphatidylglycerol (dioctadec-11-enoyl, n-C18:1) + Phosphate | periplasm | 3.1.3.27 | WP_031565511.1 | -
PLIPA2G181pp: Phospholipase A2 (phosphatidylglycerol, n-C18:1) (periplasm) | H2O + Phosphatidylglycerol (dioctadec-11-enoyl, n-C18:1) => 1-Acyl-sn-glycero-3-phosphoglycerol (n-C18:1) + H+ + Octadecenoate (n-C18:1) | periplasm | - | - | -
LPLIPAL1G181pp: Lysophospholipase L1 (2-acylglycerophosphoglycerol, n-C18:1) (periplasm) | 1-Acyl-sn-glycero-3-phosphoglycerol (n-C18:1) + H2O => Glycerophosphoglycerol + H+ + Octadecenoate (n-C18:1) | periplasm | - | WP_031565282.1 | -
PLIPA2A160pp: Phospholipase A2 (phosphatidate, n-C16:0) (periplasm) | H2O + 1,2-dihexadecanoyl-sn-glycerol 3-phosphate => 1-hexadecanoyl-sn-glycerol 3-phosphate + H+ + Hexadecanoate (n-C16:0) | periplasm | 3.1.1.4 | - | -
LPLIPAL1A160pp: Lysophospholipase L1 (2-acylglycerophosphotidate, n-C16:0) (periplasm) | 1-hexadecanoyl-sn-glycerol 3-phosphate + H2O => Glycerol 3-phosphate + H+ + Hexadecanoate (n-C16:0) | periplasm | 3.1.1.5 | WP_031565282.1 | -
PLIPA2E120pp: Phospholipase A2 (phosphatidylethanolamine, n-C12:0) (periplasm) | H2O + Phosphatidylethanolamine (didodecanoyl, n-C12:0) => 1-Acyl-sn-glycero-3-phosphoethanolamine (n-C12:0) + Dodecanoate (n-C12:0) + H+ | periplasm | - | - | -
LPLIPAL1E120pp: Lysophospholipase L1 (2-acylglycerophosphoethanolamine, n-C12:0) (periplasm) | 1-Acyl-sn-glycero-3-phosphoethanolamine (n-C12:0) + H2O => Dodecanoate (n-C12:0) + Sn-Glycero-3-phosphoethanolamine + H+ | periplasm | - | WP_031565282.1 | -
PLIPA2E140pp: Phospholipase A2 (phosphatidylethanolamine, n-C14:0) (periplasm) | H2O + Phosphatidylethanolamine (ditetradecanoyl, n-C14:0) => 1-Acyl-sn-glycero-3-phosphoethanolamine (n-C14:0) + H+ + Tetradecanoate (n-C14:0) | periplasm | - | - | -
LPLIPAL1E140pp: Lysophospholipase L1 (2-acylglycerophosphoethanolamine, n-C14:0) (periplasm) | 1-Acyl-sn-glycero-3-phosphoethanolamine (n-C14:0) + H2O => Sn-Glycero-3-phosphoethanolamine + H+ + Tetradecanoate (n-C14:0) | periplasm | - | WP_031565282.1 | -
PLIPA2E141pp: Phospholipase A2 (phosphatidylethanolamine, n-C14:1) (periplasm) | H2O + Phosphatidylethanolamine (ditetradec-7-enoyl, n-C14:1) => 1-Acyl-sn-glycero-3-phosphoethanolamine (n-C14:1) + H+ + Tetradecenoate (n-C14:1) | periplasm | - | - | -
LPLIPAL1E141pp: Lysophospholipase L1 (2-acylglycerophosphoethanolamine, n-C14:1) (periplasm) | 1-Acyl-sn-glycero-3-phosphoethanolamine (n-C14:1) + H2O => Sn-Glycero-3-phosphoethanolamine + H+ + Tetradecenoate (n-C14:1) | periplasm | - | WP_031565282.1 | -
PLIPA2E160pp: Phospholipase A2 (phosphatidylethanolamine, n-C16:0) (periplasm) | H2O + Phosphatidylethanolamine (dihexadecanoyl, n-C16:0) => 1-Acyl-sn-glycero-3-phosphoethanolamine (n-C16:0) + H+ + Hexadecanoate (n-C16:0) | periplasm | - | - | -
LPLIPAL1E160pp: Lysophospholipase L1 (2-acylglycerophosphoethanolamine, n-C16:0) (periplasm) | 1-Acyl-sn-glycero-3-phosphoethanolamine (n-C16:0) + H2O => Sn-Glycero-3-phosphoethanolamine + H+ + Hexadecanoate (n-C16:0) | periplasm | - | WP_031565282.1 | -
PLIPA2E180pp: Phospholipase A2 (phosphatidylethanolamine, n-C18:0) (periplasm) | H2O + Phosphatidylethanolamine (dioctadecanoyl, n-C18:0) => 1-Acyl-sn-glycero-3-phosphoethanolamine (n-C18:0) + H+ + Octadecanoate (n-C18:0) | periplasm | - | - | -
LPLIPAL1E180pp: Lysophospholipase L1 (2-acylglycerophosphoethanolamine, n-C18:0) (periplasm) | 1-Acyl-sn-glycero-3-phosphoethanolamine (n-C18:0) + H2O => Sn-Glycero-3-phosphoethanolamine + H+ + Octadecanoate (n-C18:0) | periplasm | - | WP_031565282.1 | -